One subsystem of ecModel_batch_curated (Yeast-Species-GEMs, ec_Komagataella_pastoris_GEM), a genome-scale metabolic model of Komagataella pastoris: 8 reactions and 2 genes.

1. phosphatidylinositol 3-kinase (1-16:0, 2-16:1), vacuolar membrane (No1)
   1-phosphatidyl-1D-myo-inositol (1-16:0, 2-16:1) [vacuolar membrane] + ATP [vacuolar membrane] + 0.00035088 prot_C4R3D3 [cytoplasm] + 0.00035088 prot_C4R810 [cytoplasm] → H+ [vacuolar membrane] + ADP [vacuolar membrane] + 1-phosphatidyl-1D-myo-inositol 3-phosphate (1-16:0, 2-16:1) [vacuolar membrane]
   Genes: VPS15 and VPS34

2. phosphatidylinositol 3-kinase (1-16:1, 2-16:1), vacuolar membrane (No1)
   ATP [vacuolar membrane] + 1-phosphatidyl-1D-myo-inositol (1-16:1, 2-16:1) [vacuolar membrane] + 0.00035088 prot_C4R3D3 [cytoplasm] + 0.00035088 prot_C4R810 [cytoplasm] → H+ [vacuolar membrane] + ADP [vacuolar membrane] + 1-phosphatidyl-1D-myo-inositol 3-phosphate (1-16:1, 2-16:1) [vacuolar membrane]
   Genes: VPS15 and VPS34

3. phosphatidylinositol 3-kinase (1-18:0, 2-16:1), vacuolar membrane (No1)
   ATP [vacuolar membrane] + 1-phosphatidyl-1D-myo-inositol (1-18:0, 2-16:1) [vacuolar membrane] + 0.00035088 prot_C4R3D3 [cytoplasm] + 0.00035088 prot_C4R810 [cytoplasm] → H+ [vacuolar membrane] + ADP [vacuolar membrane] + 1-phosphatidyl-1D-myo-inositol 3-phosphate (1-18:0, 2-16:1) [vacuolar membrane]
   Genes: VPS15 and VPS34

4. phosphatidylinositol 3-kinase (1-18:1, 2-16:1), vacuolar membrane (No1)
   ATP [vacuolar membrane] + 1-phosphatidyl-1D-myo-inositol (1-18:1, 2-16:1) [vacuolar membrane] + 0.00035088 prot_C4R3D3 [cytoplasm] + 0.00035088 prot_C4R810 [cytoplasm] → H+ [vacuolar membrane] + ADP [vacuolar membrane] + 1-phosphatidyl-1D-myo-inositol 3-phosphate (1-18:1, 2-16:1) [vacuolar membrane]
   Genes: VPS15 and VPS34

5. phosphatidylinositol 3-kinase (1-16:0, 2-18:1), vacuolar membrane (No1)
   ATP [vacuolar membrane] + 1-phosphatidyl-1D-myo-inositol (1-16:0, 2-18:1) [vacuolar membrane] + 0.00035088 prot_C4R3D3 [cytoplasm] + 0.00035088 prot_C4R810 [cytoplasm] → H+ [vacuolar membrane] + ADP [vacuolar membrane] + 1-phosphatidyl-1D-myo-inositol 3-phosphate (1-16:0, 2-18:1) [vacuolar membrane]
   Genes: VPS15 and VPS34

6. phosphatidylinositol 3-kinase (1-16:1, 2-18:1), vacuolar membrane (No1)
   ATP [vacuolar membrane] + 1-phosphatidyl-1D-myo-inositol (1-16:1, 2-18:1) [vacuolar membrane] + 0.00035088 prot_C4R3D3 [cytoplasm] + 0.00035088 prot_C4R810 [cytoplasm] → H+ [vacuolar membrane] + ADP [vacuolar membrane] + 1-phosphatidyl-1D-myo-inositol 3-phosphate (1-16:1, 2-18:1) [vacuolar membrane]
   Genes: VPS15 and VPS34

7. phosphatidylinositol 3-kinase (1-18:0, 2-18:1), vacuolar membrane (No1)
   ATP [vacuolar membrane] + 1-phosphatidyl-1D-myo-inositol (1-18:0, 2-18:1) [vacuolar membrane] + 0.00035088 prot_C4R3D3 [cytoplasm] + 0.00035088 prot_C4R810 [cytoplasm] → H+ [vacuolar membrane] + ADP [vacuolar membrane] + 1-phosphatidyl-1D-myo-inositol 3-phosphate (1-18:0, 2-18:1) [vacuolar membrane]
   Genes: VPS15 and VPS34

8. phosphatidylinositol 3-kinase (1-18:1, 2-18:1), vacuolar membrane (No1)
   ATP [vacuolar membrane] + 1-phosphatidyl-1D-myo-inositol (1-18:1, 2-18:1) [vacuolar membrane] + 0.00035088 prot_C4R3D3 [cytoplasm] + 0.00035088 prot_C4R810 [cytoplasm] → H+ [vacuolar membrane] + ADP [vacuolar membrane] + 1-phosphatidyl-1D-myo-inositol 3-phosphate (1-18:1, 2-18:1) [vacuolar membrane]
   Genes: VPS15 and VPS34

Subsystem: Autophagy - other